Methylglyoxal degradation in Suicoccus acidiformans

Class: Secondary metabolite metabolism. Proteins placed by automatic annotation (unreviewed entries).

Sub-pathway: (R)-lactate from methylglyoxal
Step 2 of 2: hydroxyacylglutathione hydrolase (EC 3.1.2.6). Genes: gloB (CL176_02980, A0A347WJ17)
  an S-(2-hydroxyacyl)glutathione + H2O = a 2-hydroxy carboxylate + glutathione + H(+) [RHEA:21864]
